EMBL GEMs Clostridium felsineum DSM 794: Cell Envelope Biosynthesis
Organism: Clostridium felsineum DSM 794
110 reactions and 61 genes.
The model file names no subsystems; reactions are grouped by the subsystem or pathway that their identifiers have in BiGG, VMH, KEGG or MetaCyc, so a group may be only a fragment of its pathway.

1. 3-oxoacyl-[acyl-carrier-protein] reductase (n-C4:0) (3OAR40), EC 1.1.1.100
   Acetoacetyl-ACP + H+ + NADPH ⇌ (3R)-3-Hydroxyacyl-[acyl-carrier protein] + NADP+  (cytosol)
   Genes: WP_077832981.1 or WP_077851704.1 or WP_077894221.1 or WP_077894850.1

2. 3-hydroxyacyl-[acyl-carrier-protein] dehydratase (n-C4:0) (3HAD40), EC 4.2.1.58
   (3R)-3-Hydroxyacyl-[acyl-carrier protein] → But-2-enoyl-[acyl-carrier protein] + H2O  (cytosol)
   Genes: WP_077833629.1 or WP_077835556.1 or WP_077893311.1

3. Enoyl-[acyl-carrier-protein] reductase (NADH) (n-C4:0) (EAR40x), EC 2.3.1.-
   But-2-enoyl-[acyl-carrier protein] + H+ + NADH → Butyryl-ACP (n-C4:0ACP) + NAD+  (cytosol)
   Genes: WP_077894223.1

4. 3-oxoacyl-[acyl-carrier-protein] synthase (n-C6:0) (3OAS60), EC 2.3.1.86
   Butyryl-ACP (n-C4:0ACP) + H+ + Malonyl-[acyl-carrier protein] → 3-Oxohexanoyl-[acyl-carrier protein] + Acyl carrier protein + CO2  (cytosol)
   Genes: WP_077833631.1 or WP_077892420.1 or WP_077892649.1 or WP_077892651.1 or WP_077893645.1 or WP_077894334.1

5. 3-oxoacyl-[acyl-carrier-protein] reductase (n-C6:0) (3OAR60), EC 2.3.1.86
   3-Oxohexanoyl-[acyl-carrier protein] + H+ + NADPH ⇌ (R)-3-Hydroxyhexanoyl-[acyl-carrier protein] + NADP+  (cytosol)
   Genes: WP_077832981.1 or WP_077851704.1 or WP_077894221.1 or WP_077894850.1

6. 3-hydroxyacyl-[acyl-carrier-protein] dehydratase (n-C6:0) (3HAD60), EC 4.2.1.59
   (R)-3-Hydroxyhexanoyl-[acyl-carrier protein] → H2O + Trans-Hex-2-enoyl-[acyl-carrier protein]  (cytosol)
   Genes: WP_077833629.1 or WP_077835556.1 or WP_077893311.1

7. Enoyl-[acyl-carrier-protein] reductase (NADH) (n-C6:0) (EAR60x), EC 2.3.1.-
   H+ + NADH + Trans-Hex-2-enoyl-[acyl-carrier protein] → Hexanoyl-ACP (n-C6:0ACP) + NAD+  (cytosol)
   Genes: WP_077894223.1

8. 3-oxoacyl-[acyl-carrier-protein] synthase (n-C8:0) (3OAS80), EC 2.3.1.86
   H+ + Hexanoyl-ACP (n-C6:0ACP) + Malonyl-[acyl-carrier protein] → 3-Oxooctanoyl-[acyl-carrier protein] + Acyl carrier protein + CO2  (cytosol)
   Genes: WP_077833631.1 or WP_077892420.1 or WP_077892649.1 or WP_077892651.1 or WP_077893645.1 or WP_077894334.1

9. 3-oxoacyl-[acyl-carrier-protein] reductase (n-C8:0) (3OAR80), EC 2.3.1.86
   3-Oxooctanoyl-[acyl-carrier protein] + H+ + NADPH ⇌ (R)-3-Hydroxyoctanoyl-[acyl-carrier protein] + NADP+  (cytosol)
   Genes: WP_077832981.1 or WP_077851704.1 or WP_077894221.1 or WP_077894850.1

10. 3-hydroxyacyl-[acyl-carrier-protein] dehydratase (n-C8:0) (3HAD80), EC 4.2.1.59
   (R)-3-Hydroxyoctanoyl-[acyl-carrier protein] → H2O + Trans-Oct-2-enoyl-[acyl-carrier protein]  (cytosol)
   Genes: WP_077833629.1 or WP_077835556.1 or WP_077893311.1

11. Enoyl-[acyl-carrier-protein] reductase (NADH) (n-C8:0) (EAR80x), EC 2.3.1.-
   H+ + NADH + Trans-Oct-2-enoyl-[acyl-carrier protein] → NAD+ + Octanoyl-ACP (n-C8:0ACP)  (cytosol)
   Genes: WP_077894223.1

12. 3-oxoacyl-[acyl-carrier-protein] synthase (n-C10:0) (3OAS100), EC 2.3.1.86
   H+ + Malonyl-[acyl-carrier protein] + Octanoyl-ACP (n-C8:0ACP) → 3-Oxodecanoyl-[acyl-carrier protein] + Acyl carrier protein + CO2  (cytosol)
   Genes: WP_077833631.1 or WP_077892420.1 or WP_077892649.1 or WP_077892651.1 or WP_077893645.1 or WP_077894334.1

13. 3-oxoacyl-[acyl-carrier-protein] reductase (n-C10:0) (3OAR100), EC 2.3.1.86
   3-Oxodecanoyl-[acyl-carrier protein] + H+ + NADPH ⇌ (R)-3-Hydroxydecanoyl-[acyl-carrier protein] + NADP+  (cytosol)
   Genes: WP_077832981.1 or WP_077851704.1 or WP_077894221.1 or WP_077894850.1

14. 3-hydroxyacyl-[acyl-carrier-protein] dehydratase (n-C10:0) (3HAD100), EC 4.2.1.59
   (R)-3-Hydroxydecanoyl-[acyl-carrier protein] → H2O + Trans-Dec-2-enoyl-[acyl-carrier protein]  (cytosol)
   Genes: WP_077833629.1 or WP_077835556.1 or WP_077893311.1

15. Enoyl-[acyl-carrier-protein] reductase (NADH) (n-C10:0) (EAR100x), EC 2.3.1.-
   H+ + NADH + Trans-Dec-2-enoyl-[acyl-carrier protein] → Decanoyl-ACP (n-C10:0ACP) + NAD+  (cytosol)
   Genes: WP_077894223.1

16. 3-oxoacyl-[acyl-carrier-protein] synthase (n-C12:0) (3OAS120), EC 2.3.1.86
   Decanoyl-ACP (n-C10:0ACP) + H+ + Malonyl-[acyl-carrier protein] → 3-Oxododecanoyl-[acyl-carrier protein] + Acyl carrier protein + CO2  (cytosol)
   Genes: WP_077833631.1 or WP_077892420.1 or WP_077892649.1 or WP_077892651.1 or WP_077893645.1 or WP_077894334.1

17. 3-oxoacyl-[acyl-carrier-protein] reductase (n-C12:0) (3OAR120), EC 2.3.1.86
   3-Oxododecanoyl-[acyl-carrier protein] + H+ + NADPH ⇌ (R)-3-Hydroxydodecanoyl-[acyl-carrier protein] + NADP+  (cytosol)
   Genes: WP_077832981.1 or WP_077851704.1 or WP_077894221.1 or WP_077894850.1

18. 3-hydroxyacyl-[acyl-carrier-protein] dehydratase (n-C12:0) (3HAD120), EC 4.2.1.59
   (R)-3-Hydroxydodecanoyl-[acyl-carrier protein] → H2O + Trans-Dodec-2-enoyl-[acyl-carrier protein]  (cytosol)
   Genes: WP_077833629.1 or WP_077835556.1 or WP_077893311.1

19. Enoyl-[acyl-carrier-protein] reductase (NADH) (n-C12:0) (EAR120x), EC 2.3.1.-
   H+ + NADH + Trans-Dodec-2-enoyl-[acyl-carrier protein] → Dodecanoyl-ACP (n-C12:0ACP) + NAD+  (cytosol)
   Genes: WP_077894223.1

20. 3-oxoacyl-[acyl-carrier-protein] synthase (n-C14:0) (3OAS140), EC 2.3.1.86
   Dodecanoyl-ACP (n-C12:0ACP) + H+ + Malonyl-[acyl-carrier protein] → 3-Oxotetradecanoyl-[acyl-carrier protein] + Acyl carrier protein + CO2  (cytosol)
   Genes: WP_077833631.1 or WP_077892420.1 or WP_077892649.1 or WP_077892651.1 or WP_077893645.1 or WP_077894334.1

21. 3-oxoacyl-[acyl-carrier-protein] reductase (n-C14:0) (3OAR140), EC 2.3.1.86
   3-Oxotetradecanoyl-[acyl-carrier protein] + H+ + NADPH ⇌ (R)-3-Hydroxytetradecanoyl-[acyl-carrier protein] + NADP+  (cytosol)
   Genes: WP_077832981.1 or WP_077851704.1 or WP_077894221.1 or WP_077894850.1

22. 3-hydroxyacyl-[acyl-carrier-protein] dehydratase (n-C14:0) (3HAD140), EC 4.2.1.59
   (R)-3-Hydroxytetradecanoyl-[acyl-carrier protein] → H2O + Trans-Tetradec-2-enoyl-[acyl-carrier protein]  (cytosol)
   Genes: WP_077833629.1 or WP_077835556.1 or WP_077893311.1

23. Enoyl-[acyl-carrier-protein] reductase (NADH) (n-C14:0) (EAR140x), EC 2.3.1.-
   H+ + NADH + Trans-Tetradec-2-enoyl-[acyl-carrier protein] → Myristoyl-ACP (n-C14:0ACP) + NAD+  (cytosol)
   Genes: WP_077894223.1

24. 3-oxoacyl-[acyl-carrier-protein] synthase (n-C16:0) (3OAS160), EC 2.3.1.86
   H+ + Malonyl-[acyl-carrier protein] + Myristoyl-ACP (n-C14:0ACP) → 3-Oxohexadecanoyl-[acyl-carrier protein] + Acyl carrier protein + CO2  (cytosol)
   Genes: WP_077833631.1 or WP_077892420.1 or WP_077892649.1 or WP_077892651.1 or WP_077893645.1 or WP_077894334.1

25. 3-oxoacyl-[acyl-carrier-protein] reductase (n-C16:0) (3OAR160), EC 2.3.1.86
   3-Oxohexadecanoyl-[acyl-carrier protein] + H+ + NADPH ⇌ R-3-hydroxypalmitoyl-[acyl-carrier protein] + NADP+  (cytosol)
   Genes: WP_077832981.1 or WP_077851704.1 or WP_077894221.1 or WP_077894850.1

26. 3-hydroxyacyl-[acyl-carrier-protein] dehydratase (n-C16:0) (3HAD160), EC 4.2.1.59
   R-3-hydroxypalmitoyl-[acyl-carrier protein] → H2O + Trans-Hexadec-2-enoyl-[acyl-carrier protein]  (cytosol)
   Genes: WP_077833629.1 or WP_077835556.1 or WP_077893311.1

27. Enoyl-[acyl-carrier-protein] reductase (NADH) (n-C16:0) (EAR160x), EC 1.3.1.9
   H+ + NADH + Trans-Hexadec-2-enoyl-[acyl-carrier protein] → NAD+ + Palmitoyl-ACP (n-C16:0ACP)  (cytosol)
   Genes: WP_077894223.1

28. 3-oxoacyl-[acyl-carrier-protein] synthase (n-C18:0) (3OAS180), EC 2.3.1.41
   H+ + Malonyl-[acyl-carrier protein] + Palmitoyl-ACP (n-C16:0ACP) → 3-Oxooctadecanoyl-[acyl-carrier protein] + Acyl carrier protein + CO2  (cytosol)
   Genes: WP_077833631.1 or WP_077892420.1 or WP_077892651.1 or WP_077893645.1 or WP_077894334.1

29. 3-oxoacyl-[acyl-carrier-protein] reductase (n-C18:0) (3OAR180), EC 1.1.1.100
   3-Oxooctadecanoyl-[acyl-carrier protein] + H+ + NADPH ⇌ (R)-3-Hydroxyoctadecanoyl-[acyl-carrier protein] + NADP+  (cytosol)
   Genes: WP_077832981.1 or WP_077851704.1 or WP_077894221.1 or WP_077894850.1

30. 3-hydroxyacyl-[acyl-carrier-protein] dehydratase (n-C18:0) (3HAD180), EC 4.2.1.61
   (R)-3-Hydroxyoctadecanoyl-[acyl-carrier protein] → H2O + Trans-octadec-2-enoyl-[acyl-carrier protein]  (cytosol)
   Genes: WP_077833629.1 or WP_077835556.1 or WP_077893311.1

31. Enoyl-[acyl-carrier-protein] reductase (NADH) (n-C18:0) (EAR180x), EC 1.3.1.9
   H+ + NADH + Trans-octadec-2-enoyl-[acyl-carrier protein] → NAD+ + Octadecanoyl-ACP (n-C18:0ACP)  (cytosol)
   Genes: WP_077894223.1

32. Acyl-[acyl-carrier-protein] synthetase (n-C14:0) (AACPS1), EC 6.2.1.20
   Acyl carrier protein + ATP + Tetradecanoate (n-C14:0) → AMP + Myristoyl-ACP (n-C14:0ACP) + Diphosphate  (cytosol)

33. Acyl-[acyl-carrier-protein] synthetase  (n-C14:1) (AACPS2), EC 6.2.1.20
   Acyl carrier protein + ATP + Tetradecenoate (n-C14:1) → AMP + Diphosphate + Cis-tetradec-7-enoyl-[acyl-carrier protein] (n-C14:1)  (cytosol)

34. 3-oxoacyl-[acyl-carrier-protein] synthase (n-C16:1) (3OAS161), EC 2.3.1.41
   H+ + Malonyl-[acyl-carrier protein] + Cis-tetradec-7-enoyl-[acyl-carrier protein] (n-C14:1) → 3-oxo-cis-palm-9-eoyl-[acyl-carrier protein] + Acyl carrier protein + CO2  (cytosol)
   Genes: WP_077833631.1 or WP_077892420.1 or WP_077893645.1 or WP_077894334.1

35. 3-oxoacyl-[acyl-carrier-protein] reductase (n-C16:1) (3OAR161), EC 1.1.1.100
   3-oxo-cis-palm-9-eoyl-[acyl-carrier protein] + H+ + NADPH → (R)-3-hydroxy-cis-palm-9-eoyl-[acyl-carrier protein] + NADP+  (cytosol)
   Genes: WP_077832981.1 or WP_077851704.1 or WP_077894221.1 or WP_077894850.1

36. 3-hydroxyacyl-[acyl-carrier-protein] dehydratase (n-C16:1) (3HAD161), EC 4.2.1.61
   (R)-3-hydroxy-cis-palm-9-eoyl-[acyl-carrier protein] → H2O + Trans-3-cis-9-palmitoleoyl-[acyl-carrier protein]  (cytosol)
   Genes: WP_077833629.1 or WP_077835556.1 or WP_077893311.1

37. Enoyl-[acyl-carrier-protein] reductase (NADH) (n-C16:1) (EAR161x), EC 1.3.1.9
   H+ + NADH + Trans-3-cis-9-palmitoleoyl-[acyl-carrier protein] → Cis-hexadec-9-enoyl-[acyl-carrier protein] (n-C16:1) + NAD+  (cytosol)
   Genes: WP_077894223.1

38. 3-oxoacyl-[acyl-carrier-protein] synthase (n-C18:1) (3OAS181), EC 2.3.1.179
   H+ + Cis-hexadec-9-enoyl-[acyl-carrier protein] (n-C16:1) + Malonyl-[acyl-carrier protein] → 3-oxo-cis-vacc-11-enoyl-[acyl-carrier protein] + Acyl carrier protein + CO2  (cytosol)
   Genes: WP_077833631.1 or WP_077892420.1 or WP_077892651.1 or WP_077893645.1 or WP_077894334.1

39. 3-oxoacyl-[acyl-carrier-protein] reductase (n-C18:1) (3OAR181), EC 1.1.1.100
   3-oxo-cis-vacc-11-enoyl-[acyl-carrier protein] + H+ + NADPH → (R)-3-hydroxy-cis-vacc-11-enoyl-[acyl-carrier protein] + NADP+  (cytosol)
   Genes: WP_077832981.1 or WP_077851704.1 or WP_077894221.1 or WP_077894850.1

40. 3-hydroxyacyl-[acyl-carrier-protein] dehydratase (n-C18:1) (3HAD181), EC 4.2.1.61
   (R)-3-hydroxy-cis-vacc-11-enoyl-[acyl-carrier protein] → H2O + Trans-3-cis-11-vacceoyl-[acyl-carrier protein]  (cytosol)
   Genes: WP_077833629.1 or WP_077835556.1 or WP_077893311.1

41. Enoyl-[acyl-carrier-protein] reductase (NADH) (n-C18:1) (EAR181x), EC 1.3.1.9
   H+ + NADH + Trans-3-cis-11-vacceoyl-[acyl-carrier protein] → NAD+ + Cis-octadec-11-enoyl-[acyl-carrier protein] (n-C18:1)  (cytosol)
   Genes: WP_077894223.1

42. Acyl-[acyl-carrier-protein] synthetase  (n-C16:0) (AACPS3), EC 6.2.1.20
   Acyl carrier protein + ATP + Hexadecanoate (n-C16:0) → AMP + Palmitoyl-ACP (n-C16:0ACP) + Diphosphate  (cytosol)

43. Acyl-[acyl-carrier-protein] synthetase  (n-C16:1) (AACPS4)
   Acyl carrier protein + ATP + Hexadecenoate (n-C16:1) → AMP + Cis-hexadec-9-enoyl-[acyl-carrier protein] (n-C16:1) + Diphosphate  (cytosol)

44. Acyl-[acyl-carrier-protein] synthetase  (n-C18:1) (AACPS5)
   Acyl carrier protein + ATP + Octadecenoate (n-C18:1) → AMP + Cis-octadec-11-enoyl-[acyl-carrier protein] (n-C18:1) + Diphosphate  (cytosol)

45. Acyl-[acyl-carrier-protein] synthetase  (n-C12:0) (AACPS7), EC 6.2.1.
   Acyl carrier protein + ATP + Dodecanoate (n-C12:0) → AMP + Dodecanoyl-ACP (n-C12:0ACP) + Diphosphate  (cytosol)

46. Trans-2-decenoyl-ACP isomerase (T2DECAI)
   Trans-Dec-2-enoyl-[acyl-carrier protein] ⇌ Cis-dec-3-enoyl-[acyl-carrier protein] (n-C10:1)  (cytosol)
   Genes: WP_077835556.1 or WP_077893311.1

47. 3-oxoacyl-[acyl-carrier-protein] synthase (n-C12:1) (3OAS121), EC 2.3.1.41
   Cis-dec-3-enoyl-[acyl-carrier protein] (n-C10:1) + H+ + Malonyl-[acyl-carrier protein] → 3-oxo-cis-dodec-5-enoyl-[acyl-carrier protein] + Acyl carrier protein + CO2  (cytosol)
   Genes: WP_077833631.1 or WP_077892420.1 or WP_077893645.1 or WP_077894334.1

48. 3-oxoacyl-[acyl-carrier-protein] reductase (n-C12:1) (3OAR121), EC 1.1.1.100
   3-oxo-cis-dodec-5-enoyl-[acyl-carrier protein] + H+ + NADPH → (R)-3-hydroxy-cis-dodec-5-enoyl-[acyl-carrier protein] + NADP+  (cytosol)
   Genes: WP_077832981.1 or WP_077851704.1 or WP_077894221.1 or WP_077894850.1

49. 3-hydroxyacyl-[acyl-carrier-protein] dehydratase (n-C12:1) (3HAD121), EC 4.2.1.61
   (R)-3-hydroxy-cis-dodec-5-enoyl-[acyl-carrier protein] → H2O + Trans-3-cis-5-dodecenoyl-[acyl-carrier protein]  (cytosol)
   Genes: WP_077833629.1 or WP_077835556.1 or WP_077893311.1

50. Enoyl-[acyl-carrier-protein] reductase (NADH) (n-C12:1) (EAR121x), EC 1.3.1.9
   H+ + NADH + Trans-3-cis-5-dodecenoyl-[acyl-carrier protein] → Cis-dodec-5-enoyl-[acyl-carrier protein] (n-C12:1) + NAD+  (cytosol)
   Genes: WP_077894223.1

51. 3-oxoacyl-[acyl-carrier-protein] synthase (n-C14:1) (3OAS141), EC 2.3.1.41
   Cis-dodec-5-enoyl-[acyl-carrier protein] (n-C12:1) + H+ + Malonyl-[acyl-carrier protein] → 3-oxo-cis-myristol-7-eoyl-[acyl-carrier protein] + Acyl carrier protein + CO2  (cytosol)
   Genes: WP_077833631.1 or WP_077892420.1 or WP_077893645.1 or WP_077894334.1

52. 3-oxoacyl-[acyl-carrier-protein] reductase (n-C14:1) (3OAR141), EC 1.1.1.100
   3-oxo-cis-myristol-7-eoyl-[acyl-carrier protein] + H+ + NADPH → (R)-3-hydroxy-cis-myristol-7-eoyl-[acyl-carrier protein] + NADP+  (cytosol)
   Genes: WP_077832981.1 or WP_077851704.1 or WP_077894221.1 or WP_077894850.1

53. 3-hydroxyacyl-[acyl-carrier-protein] dehydratase (n-C14:1) (3HAD141), EC 4.2.1.61
   (R)-3-hydroxy-cis-myristol-7-eoyl-[acyl-carrier protein] → H2O + Trans-3-cis-7-myristoleoyl-[acyl-carrier protein]  (cytosol)
   Genes: WP_077833629.1 or WP_077835556.1 or WP_077893311.1

54. Enoyl-[acyl-carrier-protein] reductase (NADH) (n-C14:1) (EAR141x), EC 1.3.1.9
   H+ + NADH + Trans-3-cis-7-myristoleoyl-[acyl-carrier protein] → NAD+ + Cis-tetradec-7-enoyl-[acyl-carrier protein] (n-C14:1)  (cytosol)
   Genes: WP_077894223.1

55. D-alanine-D-alanine ligase (reversible) (ALAALAr), EC 6.3.2.4
   2 D-Alanine + ATP ⇌ ADP + D-Alanyl-D-alanine + H+ + Phosphate  (cytosol)
   Genes: WP_077832724.1 or WP_077853470.1

56. UDP-N-acetylmuramoyl-L-alanyl-D-glutamyl-meso-2,6-diaminopimeloyl-D-alanyl-D-alanine synthetase (UGMDDS), EC 6.3.2.10
   D-Alanyl-D-alanine + ATP + UDP-N-acetylmuramoyl-L-alanyl-D-gamma-glutamyl-meso-2,6-diaminopimelate → ADP + H+ + Phosphate + UDP-N-acetylmuramoyl-L-alanyl-D-glutamyl-meso-2,6-diaminopimeloyl-D-alanyl-D-alanine  (cytosol)
   Genes: WP_077892750.1

57. Phospho-N-acetylmuramoyl-pentapeptide-transferase (meso-2,6-diaminopimelate) (PAPPT3), EC 2.7.8.13
   Undecaprenyl phosphate + UDP-N-acetylmuramoyl-L-alanyl-D-glutamyl-meso-2,6-diaminopimeloyl-D-alanyl-D-alanine → Undecaprenyl-diphospho-N-acetylmuramoyl-L-alanyl-D-glutamyl-meso-2,6-diaminopimeloyl-D-alanyl-D-alanine + UMP  (cytosol)
   Genes: WP_077832722.1

58. UDP-N-acetylglucosamine-N-acetylmuramyl-(pentapeptide)pyrophosphoryl-undecaprenol N-acetylglucosamine transferase (UAGPT3), EC 2.4.1.227
   UDP-N-acetyl-D-glucosamine + Undecaprenyl-diphospho-N-acetylmuramoyl-L-alanyl-D-glutamyl-meso-2,6-diaminopimeloyl-D-alanyl-D-alanine → H+ + Undecaprenyl-diphospho-N-acetylmuramoyl-(N-acetylglucosamine)-L-ala-D-glu-meso-2,6-diaminopimeloyl-D-ala-D-ala + UDP  (cytosol)
   Genes: WP_077834474.1 or WP_077892739.1 or WP_077893642.1

59. PBP substrate translocator (UAAGMDt)
   Undecaprenyl-diphospho-N-acetylmuramoyl-(N-acetylglucosamine)-L-ala-D-glu-meso-2,6-diaminopimeloyl-D-ala-D-ala [cytosol] ⇌ Undecaprenyl-diphospho-N-acetylmuramoyl-(N-acetylglucosamine)-L-ala-D-glu-meso-2,6-diaminopimeloyl-D-ala-D-ala [extracellular space]
   Genes: WP_077832725.1

60. Murein polymerizing transglycosylase 2 (three linked units) (MPTG2ex)
   Two linked disacharide pentapeptide murein units (uncrosslinked, middle of chain) + Undecaprenyl-diphospho-N-acetylmuramoyl-(N-acetylglucosamine)-L-ala-D-glu-meso-2,6-diaminopimeloyl-D-ala-D-ala → H+ + Three linked disacharide pentapeptide murein units (uncrosslinked, middle of chain) + Undecaprenyl diphosphate  (extracellular space)
   Genes: WP_077892909.1

61. Murein crosslinking transpeptidase 1A:(A2pm->D-ala) (periplasm) (MCTP2Aex)
   Three linked disacharide pentapeptide murein units (uncrosslinked, middle of chain) → 2 D-Alanine + Three disacharide linked murein units (pentapeptide crosslinked tetrapeptide (A2pm->D-ala) tetrapeptide corsslinked tetrapeptide (A2pm->D-ala)) (middle of chain)  (extracellular space)
   Genes: WP_077892909.1 or WP_077893733.1

62. Murein D,D-carboxypeptidase (murein5px4px4p) (periplasm) (MDDCP2ex), EC 3.4.16.4
   H2O + Three disacharide linked murein units (pentapeptide crosslinked tetrapeptide (A2pm->D-ala) tetrapeptide corsslinked tetrapeptide (A2pm->D-ala)) (middle of chain) → D-Alanine + Three disacharide linked murein units (tetrapeptide crosslinked tetrapeptide (A2pm->D-ala) & tetrapeptide corsslinked tetrapeptide (A2pm->D-ala)) (middle of chain)  (extracellular space)
   Genes: WP_077853315.1 or WP_077894618.1

63. Undecaprenyl-diphosphatase (periplasm) (UDCPDPex)
   H2O + Undecaprenyl diphosphate → H+ + Phosphate + Undecaprenyl phosphate  (extracellular space)
   Genes: WP_077895122.1

64. Murein polymerizing transglycosylase (MPTGex)
   2 Undecaprenyl-diphospho-N-acetylmuramoyl-(N-acetylglucosamine)-L-ala-D-glu-meso-2,6-diaminopimeloyl-D-ala-D-ala → 2 H+ + Two linked disacharide pentapeptide murein units (uncrosslinked, middle of chain) + 2 Undecaprenyl diphosphate  (extracellular space)
   Genes: WP_077892909.1

65. Murein crosslinking transpeptidase 1A:(A2pm->D-ala) (periplasm) (MCTP1Aex)
   Two linked disacharide pentapeptide murein units (uncrosslinked, middle of chain) → D-Alanine + Two disacharide linked murein units, pentapeptide crosslinked tetrapeptide (A2pm->D-ala) (middle of chain)  (extracellular space)
   Genes: WP_077892909.1 or WP_077893733.1

66. Murein D,D-carboxypeptidase (murein5px4p) (periplasm) (MDDCP1ex), EC 3.4.16.4
   H2O + Two disacharide linked murein units, pentapeptide crosslinked tetrapeptide (A2pm->D-ala) (middle of chain) → D-Alanine + Two disacharide linked murein units, tetrapeptide corsslinked tetrapeptide (A2pm->D-ala) (middle of chain)  (extracellular space)
   Genes: WP_077853315.1 or WP_077894618.1

67. Murein crosslinking transpeptidase 1B:(A2pm->A2pm) (periplasm) (MCTP1Bex)
   Two linked disacharide pentapeptide murein units (uncrosslinked, middle of chain) → D-Alanyl-D-alanine + Two disacharide linked murein units, pentapeptide corsslinked tripeptide (A2pm->A2pm) (middle of chain)  (extracellular space)
   Genes: WP_077892909.1

68. Murein D,D-carboxypeptidase (murein5p5p) (periplasm) (MDDCP3ex), EC 3.4.16.4
   H2O + Two linked disacharide pentapeptide murein units (uncrosslinked, middle of chain) → D-Alanine + Two linked disacharide pentapeptide and tetrapeptide murein units (uncrosslinked, middle of chain)  (extracellular space)
   Genes: WP_077853315.1 or WP_077894618.1

69. Murein D,D-carboxypeptidase (murein5p4p) (periplasm) (MDDCP4ex), EC 3.4.16.4
   H2O + Two linked disacharide pentapeptide and tetrapeptide murein units (uncrosslinked, middle of chain) → D-Alanine + Two linked disacharide tetrapeptide murein units (uncrosslinked, middle of chain)  (extracellular space)
   Genes: WP_077853315.1 or WP_077894618.1

70. Ethanolamine ammonia-lyase (ETHAAL), EC 4.3.1.7
   Ethanolamine → Acetaldehyde + Ammonium  (cytosol)
   Genes: WP_077893414.1 and WP_077893415.1

71. Fatty-acid-CoA ligase (decanoate transport via vectoral Co-A coupling) (FACOAL100t2pp)
   ATP [cytosol] + CoA [cytosol] + Decanoate (n-C10:0) [periplasm] + H+ [periplasm] → AMP [cytosol] + Decanoyl-CoA (n-C10:0CoA) [cytosol] + H+ [cytosol] + Diphosphate [cytosol]
   Genes: WP_077893313.1 or WP_077895228.1

72. Fatty-acid-CoA ligase (dodecanoate transport via vectoral Co-A coupling) (FACOAL120t2pp)
   ATP [cytosol] + CoA [cytosol] + Dodecanoate (n-C12:0) [periplasm] + H+ [periplasm] → AMP [cytosol] + Dodecanoyl-CoA (n-C12:0CoA) [cytosol] + H+ [cytosol] + Diphosphate [cytosol]
   Genes: WP_077893313.1 or WP_077895228.1

73. Fatty-acid-CoA ligase (tetradecanoate transport via vectoral Co-A coupling) (FACOAL140t2pp)
   ATP [cytosol] + CoA [cytosol] + H+ [periplasm] + Tetradecanoate (n-C14:0) [periplasm] → AMP [cytosol] + H+ [cytosol] + Diphosphate [cytosol] + Tetradecanoyl-CoA (n-C14:0CoA) [cytosol]
   Genes: WP_077893313.1 or WP_077895228.1

74. Fatty-acid-CoA ligase (tetradecenoate transport via vectoral Co-A coupling) (FACOAL141t2pp)
   ATP [cytosol] + CoA [cytosol] + H+ [periplasm] + Tetradecenoate (n-C14:1) [periplasm] → AMP [cytosol] + H+ [cytosol] + Diphosphate [cytosol] + Tetradecenoyl-CoA (n-C14:1CoA) [cytosol]
   Genes: WP_077893313.1 or WP_077895228.1

75. Fatty-acid-CoA ligase (hexadecanoate transport via vectoral Co-A coupling) (FACOAL160t2pp)
   ATP [cytosol] + CoA [cytosol] + H+ [periplasm] + Hexadecanoate (n-C16:0) [periplasm] → AMP [cytosol] + H+ [cytosol] + Palmitoyl-CoA (n-C16:0CoA) [cytosol] + Diphosphate [cytosol]
   Genes: WP_077893313.1 or WP_077895228.1

76. Fatty-acid-CoA thioesterase (hexadecanoate) (FACOAE160), EC 3.1.2.22
   H2O + Palmitoyl-CoA (n-C16:0CoA) → CoA + H+ + Hexadecanoate (n-C16:0)  (cytosol)

77. Fatty-acid-CoA ligase (hexadecenoate transport via vectoral Co-A coupling) (FACOAL161t2pp)
   ATP [cytosol] + CoA [cytosol] + H+ [periplasm] + Hexadecenoate (n-C16:1) [periplasm] → AMP [cytosol] + H+ [cytosol] + Hexadecenoyl-CoA (n-C16:1CoA) [cytosol] + Diphosphate [cytosol]
   Genes: WP_077893313.1 or WP_077895228.1

78. Fatty-acid-CoA thioesterase (hexadecenoate) (FACOAE161)
   H2O + Hexadecenoyl-CoA (n-C16:1CoA) → CoA + H+ + Hexadecenoate (n-C16:1)  (cytosol)

79. Fatty-acid-CoA ligase (octadecanoate transport via vectoral Co-A coupling) (FACOAL180t2pp)
   ATP [cytosol] + CoA [cytosol] + H+ [periplasm] + Octadecanoate (n-C18:0) [periplasm] → AMP [cytosol] + H+ [cytosol] + Diphosphate [cytosol] + Stearoyl-CoA (n-C18:0CoA) [cytosol]
   Genes: WP_077893313.1 or WP_077895228.1

80. Fatty-acid-CoA thioesterase (octadecanoate) (FACOAE180), EC 3.1.2.2
   H2O + Stearoyl-CoA (n-C18:0CoA) → CoA + H+ + Octadecanoate (n-C18:0)  (cytosol)

81. Fatty-acid-CoA ligase (octadecenoate transport via vectoral Co-A coupling) (FACOAL181t2pp)
   ATP [cytosol] + CoA [cytosol] + H+ [periplasm] + Octadecenoate (n-C18:1) [periplasm] → AMP [cytosol] + H+ [cytosol] + Octadecenoyl-CoA (n-C18:1CoA) [cytosol] + Diphosphate [cytosol]
   Genes: WP_077893313.1 or WP_077895228.1

82. Fatty-acid-CoA ligase (hexanoate transport via vectoral Co-A coupling) (FACOAL60t2pp)
   ATP [cytosol] + CoA [cytosol] + H+ [periplasm] + Hexanoate (n-C6:0) [periplasm] → AMP [cytosol] + H+ [cytosol] + Hexanoyl-CoA (n-C6:0CoA) [cytosol] + Diphosphate [cytosol]
   Genes: WP_077893313.1 or WP_077895228.1

83. Fatty-acid-CoA thioesterase (hexanoate) (FACOAE60)
   H2O + Hexanoyl-CoA (n-C6:0CoA) → CoA + H+ + Hexanoate (n-C6:0)  (cytosol)

84. Fatty-acid-CoA ligase (octanoate transport via vectoral Co-A coupling) (FACOAL80t2pp)
   ATP [cytosol] + CoA [cytosol] + H+ [periplasm] + Octanoate (n-C8:0) [periplasm] → AMP [cytosol] + H+ [cytosol] + Octanoyl-CoA (n-C8:0CoA) [cytosol] + Diphosphate [cytosol]
   Genes: WP_077893313.1 or WP_077895228.1

85. Glucosamine-1-phosphate N-acetyltransferase (G1PACT), EC 2.3.1.157
   Acetyl-CoA + D-Glucosamine 1-phosphate → N-Acetyl-D-glucosamine 1-phosphate + CoA + H+  (cytosol)
   Genes: WP_077893411.1

86. UDP-N-acetylglucosamine diphosphorylase (UAGDP), EC 2.7.7.23
   N-Acetyl-D-glucosamine 1-phosphate + H+ + UTP → Diphosphate + UDP-N-acetyl-D-glucosamine  (cytosol)
   Genes: WP_077893411.1

87. UDP-N-acetylglucosamine 1-carboxyvinyltransferase (UAGCVT), EC 2.5.1.7
   Phosphoenolpyruvate + UDP-N-acetyl-D-glucosamine → Phosphate + UDP-N-acetyl-3-O-(1-carboxyvinyl)-D-glucosamine  (cytosol)
   Genes: WP_077833596.1 or WP_077892509.1

88. UDP-N-acetylenolpyruvoylglucosamine reductase (UAPGR), EC 1.3.1.98
   H+ + NADPH + UDP-N-acetyl-3-O-(1-carboxyvinyl)-D-glucosamine → NADP+ + UDP-N-acetylmuramate  (cytosol)
   Genes: WP_077893980.1

89. UDP-N-acetylmuramoyl-L-alanine synthetase (UAMAS), EC 6.3.2.8
   L-Alanine + ATP + UDP-N-acetylmuramate → ADP + H+ + Phosphate + UDP-N-acetylmuramoyl-L-alanine  (cytosol)
   Genes: WP_077893392.1

90. UDP-N-acetylmuramoyl-L-alanyl-D-glutamate synthetase (UAMAGS), EC 6.3.2.9
   ATP + D-Glutamate + UDP-N-acetylmuramoyl-L-alanine → ADP + H+ + Phosphate + UDP-N-acetylmuramoyl-L-alanyl-D-glutamate  (cytosol)
   Genes: WP_077893400.1

91. UDP-N-acetylmuramoyl-L-alanyl-D-glutamyl-meso-2,6-diaminopimelate synthetase (UAAGDS), EC 6.3.2.13
   Meso-2,6-Diaminoheptanedioate + ATP + UDP-N-acetylmuramoyl-L-alanyl-D-glutamate → ADP + H+ + Phosphate + UDP-N-acetylmuramoyl-L-alanyl-D-gamma-glutamyl-meso-2,6-diaminopimelate  (cytosol)
   Genes: WP_077832721.1 or WP_077893538.1 or WP_077895124.1

92. Alpha-D-glucose cytidylyltransferase (G1PCTYT), EC 2.7.7.33
   CTP + D-Glucose 1-phosphate + H+ ⇌ Diphosphate + CDP-glucose  (cytosol)
   Genes: WP_077892709.1

93. CDP glucose 4 6 dehydratase (CDPGLC46DH), EC 4.2.1.45
   CDP-glucose → H2O + CDP-4-dehydro-6-deoxy-D-glucose  (cytosol)

94. CDP 4 dehydro 6 deoxyglucose reductase (CDP4D6DGLCRx)
   H+ + NADH + CDP-4-dehydro-6-deoxy-D-glucose → H2O + NAD+ + CDP-4-dehydro-3-6-dideoxy-D-glucose  (cytosol)

95. CDP abequose synthase (CDPABEQS)
   H+ + NADH + CDP-4-dehydro-3-6-dideoxy-D-glucose → NAD+ + CDP-abequose  (cytosol)

96. Glucose-1-phosphate thymidylyltransferase (G1PTT), EC 2.7.7.24
   DTTP + D-Glucose 1-phosphate + H+ → DTDPglucose + Diphosphate  (cytosol)
   Genes: WP_077833894.1 or WP_077852881.1 or WP_077892709.1

97. DTDPglucose 4,6-dehydratase (TDPGDH), EC 4.2.1.46
   DTDPglucose → DTDP-4-dehydro-6-deoxy-D-glucose + H2O  (cytosol)
   Genes: WP_077832686.1 or WP_077833893.1 or WP_077892708.1 or WP_077893060.1

98. DTDP-4-dehydrorhamnose 3,5-epimerase (TDPDRE), EC 5.1.3.13
   DTDP-4-dehydro-6-deoxy-D-glucose → DTDP-4-dehydro-6-deoxy-L-mannose  (cytosol)
   Genes: WP_077833892.1 or WP_077892705.1 or WP_077893937.1

99. DTDP-4-dehydrorhamnose reductase (TDPDRR), EC 1.1.1.133
   DTDP-4-dehydro-6-deoxy-L-mannose + H+ + NADPH → DTDP-L-rhamnose + NADP+  (cytosol)
   Genes: WP_077893190.1

100. UTP-glucose-1-phosphate uridylyltransferase (irreversible) (GALUi), EC 2.7.7.9
   D-Glucose 1-phosphate + H+ + UTP → Diphosphate + UDPglucose  (cytosol)
   Genes: WP_077833896.1 or WP_077894987.1

101. UDPglucose 6-dehydrogenase (UDPGD), EC 1.1.1.22
   H2O + 2 NAD+ + UDPglucose → 3 H+ + 2 NADH + UDP-D-glucuronate  (cytosol)
   Genes: WP_077893327.1

102. Glutamine-fructose-6-phosphate transaminase (GF6PTA), EC 2.6.1.16
   D-Fructose 6-phosphate + L-Glutamine → D-Glucosamine 6-phosphate + L-Glutamate  (cytosol)
   Genes: WP_077895184.1

103. Phosphoglucosamine mutase (PGAMT), EC 5.4.2.10
   D-Glucosamine 1-phosphate ⇌ D-Glucosamine 6-phosphate  (cytosol)
   Genes: WP_077852826.1

104. Glutamate racemase (GLUR), EC 5.1.1.3
   D-Glutamate ⇌ L-Glutamate  (cytosol)
   Genes: WP_077893370.1

105. Murein D,D-carboxypeptidase (murein5p3p) (periplasm) (MDDCP5ex), EC 3.4.16.4
   H2O + Two linked disacharide pentapeptide and tripeptide murein units (uncrosslinked, middle of chain) → D-Alanine + Two linked disacharide tetrapeptide and tripeptide murein units (uncrosslinked, middle of chain)  (extracellular space)
   Genes: WP_077853315.1 or WP_077894618.1

106. Myo-inositol 1-phosphatase (MI1PP), EC 3.1.3.25
   H2O + 1D-myo-Inositol 1-phosphate → Myo-Inositol + Phosphate  (cytosol)

107. O-antigen Acetyl-Transferase (OACT)
   Acetyl-CoA + Undecaprenyl diphosphate galactose-rhamnose-mannose-abequose → CoA + Undecaprenyl diphosphate galactose-rhamnose-mannose-abequose-acetyl  (cytosol)

108. Undecaprenyl-diphosphatase (UDCPDP)
   H2O + Undecaprenyl diphosphate → H+ + Phosphate + Undecaprenyl phosphate  (cytosol)
   Genes: WP_077832633.1 or WP_077893976.1 or WP_077895122.1

109. GDP-mannose phyrophosphatase (GDPMNP), EC 3.6.1.21
   GDP-D-mannose + H2O → GMP + 2 H+ + D-Mannose 1-phosphate  (cytosol)

110. Mannose-1-phosphate guanylyltransferase (GDP) (MAN1PT2), EC 2.7.7.22
   GDP + H+ + D-Mannose 1-phosphate → GDP-D-mannose + Phosphate  (cytosol)
   Genes: WP_077835677.1 or WP_077892401.1